Pathway: Inositol phosphate metabolism - Paraburkholderia hospita
KEGG pathway phs00562
Organism: Paraburkholderia hospita (Prokaryotes > Bacteria > Betaproteobacteria > Paraburkholderia)
Derived from the reference map by orthology, which does not show that the pathway is active here.
Class: Metabolism > Carbohydrate metabolism

Reactions
- 1D-myo-Inositol 3-phosphate => myo-Inositol. 1D-myo-Inositol 3-phosphate + H2O <=> myo-Inositol + Orthophosphate (R01187, EC 3.1.3.25). Catalysed by myo-inositol-1(or 4)-monophosphatase: C2L64_06255.
- 1-Phosphatidyl-D-myo-inositol => Inositol 1-phosphate. 1-Phosphatidyl-D-myo-inositol + H2O <=> Inositol 1-phosphate + 1,2-Diacyl-sn-glycerol (R03332, EC 3.1.4.3). Catalysed by phospholipase C: C2L64_26245, C2L64_05405, C2L64_25070, C2L64_36285, C2L64_13315.
- Inositol 1-phosphate => myo-Inositol. Inositol 1-phosphate + H2O <=> myo-Inositol + Orthophosphate (R01185, EC 3.1.3.25). Catalysed by myo-inositol-1(or 4)-monophosphatase: C2L64_06255.
- myo-Inositol <=> 2,4,6/3,5-Pentahydroxycyclohexanone. myo-Inositol + NAD+ <=> 2,4,6/3,5-Pentahydroxycyclohexanone + NADH + H+ (R01183, EC 1.1.1.18). Catalysed by myo-inositol 2-dehydrogenase / D-chiro-inositol 1-dehydrogenase: iolG (C2L64_05140), C2L64_05145.
- 2,4,6/3,5-Pentahydroxycyclohexanone <=> 3D-3,5/4-Trihydroxycyclohexane-1,2-dione. 2,4,6/3,5-Pentahydroxycyclohexanone <=> 3D-3,5/4-Trihydroxycyclohexane-1,2-dione + H2O (R02782, EC 4.2.1.44). Catalysed by inosose dehydratase: iolE (C2L64_05105).
- 3D-3,5/4-Trihydroxycyclohexane-1,2-dione => 5-Deoxy-D-glucuronate. 3D-3,5/4-Trihydroxycyclohexane-1,2-dione + H2O <=> 5-Deoxy-D-glucuronate (R08603, EC 3.7.1.22). Catalysed by 3D-(3,5/4)-trihydroxycyclohexane-1,2-dione acylhydrolase (decyclizing): iolD (C2L64_05110).
- 5-Deoxy-D-glucuronate <=> 2-Deoxy-5-keto-D-gluconic acid (R08503, EC 5.3.1.30). Catalysed by 5-deoxy-glucuronate isomerase: iolB (C2L64_05100).
- 2-Deoxy-5-keto-D-gluconic acid => 2-Deoxy-5-keto-D-gluconic acid 6-phosphate. 2-Deoxy-5-keto-D-gluconic acid + ATP <=> 2-Deoxy-5-keto-D-gluconic acid 6-phosphate + ADP (R05661, EC 2.7.1.92). Catalysed by 5-dehydro-2-deoxygluconokinase: iolC (C2L64_05115).
- 3-Oxopropanoate => Acetyl-CoA. 3-Oxopropanoate + CoA + NAD+ <=> Acetyl-CoA + CO2 + NADH + H+ (R00705, EC 1.2.1.18, 1.2.1.27). Catalysed by malonate-semialdehyde dehydrogenase (acetylating) / methylmalonate-semialdehyde dehydrogenase: mmsA (C2L64_28075), mmsA (C2L64_41130), mmsA (C2L64_18035), mmsA (C2L64_41745).
- 3-Oxopropanoate => Acetyl-CoA. 3-Oxopropanoate + CoA + NADP+ <=> Acetyl-CoA + CO2 + NADPH + H+ (R00706, EC 1.2.1.18). Catalysed by malonate-semialdehyde dehydrogenase (acetylating) / methylmalonate-semialdehyde dehydrogenase: mmsA.
- Glycerone phosphate => D-Glyceraldehyde 3-phosphate. D-Glyceraldehyde 3-phosphate <=> Glycerone phosphate (R01015, EC 5.3.1.1). Catalysed by triosephosphate isomerase (TIM): C2L64_11465.
- myo-Inositol 4-phosphate => myo-Inositol. myo-Inositol 4-phosphate + H2O <=> myo-Inositol + Orthophosphate (R01186, EC 3.1.3.25). Catalysed by myo-inositol-1(or 4)-monophosphatase: C2L64_06255.
- 1D-chiro-Inositol <=> 1-Keto-D-chiro-inositol. 1D-chiro-Inositol + NAD+ <=> 1-Keto-D-chiro-inositol + NADH + H+ (R09951, EC 1.1.1.369). Catalysed by myo-inositol 2-dehydrogenase / D-chiro-inositol 1-dehydrogenase: iolG, C2L64_05145.
- scyllo-Inositol <=> 2,4,6/3,5-Pentahydroxycyclohexanone. scyllo-Inositol + NADP+ <=> 2,4,6/3,5-Pentahydroxycyclohexanone + NADPH + H+ (R09954, EC 1.1.1.-). Catalysed by scyllo-inositol 2-dehydrogenase (NADP+): C2L64_09840.
